# Porphyrin metabolism - Candidatus Electrothrix laxa
KEGG pathway elax00860
Organism: Candidatus Electrothrix laxa (Prokaryotes > Bacteria > Thermodesulfobacteriota > Electrothrix)
Derived from the reference map by orthology, which does not show that the pathway is active here.
Only part of this genome's gene assignments is listed here.
Class: Metabolism > Metabolism of cofactors and vitamins

## Cobalamin biosynthesis, cobyrinate a,c-diamide => cobalamin (module M00122, complete in this genome)
Step 1: Cob(II)yrinate a,c diamide => Adenosyl cobyrinate a,c diamide. Reaction R12184.
Step 2: Adenosyl cobyrinate a,c diamide => Adenosyl cobyrinate hexaamide. Reaction R05225.
Step 3: Adenosyl cobyrinate hexaamide => Adenosyl cobinamide. ATP + Adenosyl cobyrinate hexaamide + (R)-1-Aminopropan-2-ol <=> ADP + Orthophosphate + Adenosyl cobinamide (R07302, EC 6.3.1.10). Catalysed by adenosylcobinamide-phosphate synthase: cobD (KKHLCK_01650).
Step 4: Adenosyl cobinamide => Adenosyl cobinamide phosphate. Adenosyl cobinamide + ATP <=> Adenosyl cobinamide phosphate + ADP (R05221, EC 2.7.1.156). Catalysed by adenosylcobinamide kinase / adenosylcobinamide-phosphate guanylyltransferase: cobU (KKHLCK_08655). Alternatively: Adenosyl cobinamide + GTP <=> Adenosyl cobinamide phosphate + GDP (R06558, EC 2.7.1.156). Catalysed by adenosylcobinamide kinase / adenosylcobinamide-phosphate guanylyltransferase: cobU.
- Alternative to steps 3-4: Adenosyl cobyrinate hexaamide => Adenosyl cobinamide phosphate. Adenosyl cobyrinate hexaamide + D-1-Aminopropan-2-ol O-phosphate + ATP <=> Adenosyl cobinamide phosphate + ADP + Orthophosphate (R06529, EC 6.3.1.10). Catalysed by adenosylcobinamide-phosphate synthase: cobD.
Step 5: Adenosyl cobinamide phosphate => Adenosine-GDP-cobinamide. Adenosyl cobinamide phosphate + GTP <=> Adenosine-GDP-cobinamide + Diphosphate (R05222, EC 2.7.7.62). Catalysed by adenosylcobinamide kinase / adenosylcobinamide-phosphate guanylyltransferase: cobU.
Step 6: New starting compound: Dimethylbenzimidazole => N1-(5-Phospho-alpha-D-ribosyl)-5,6-dimethylbenzimidazole. Nicotinate D-ribonucleotide + Dimethylbenzimidazole <=> Nicotinate + N1-(5-Phospho-alpha-D-ribosyl)-5,6-dimethylbenzimidazole + H+ (R04148, EC 2.4.2.21). Catalysed by nicotinate-nucleotide--dimethylbenzimidazole phosphoribosyltransferase: cobT (KKHLCK_08650).
Step 7: N1-(5-Phospho-alpha-D-ribosyl)-5,6-dimethylbenzimidazole => alpha-Ribazole. Reaction R04594.
Step 8: Adenosine-GDP-cobinamide + alpha-Ribazole => Cobamide coenzyme. Reaction R05223.

## Heme biosynthesis, plants and bacteria, glutamate => heme (module M00121, partly present)
Step 1: L-Glutamate => L-Glutamyl-tRNA(Glu). tRNA(Glu) + L-Glutamate + ATP <=> L-Glutamyl-tRNA(Glu) + Diphosphate + AMP (R05578, EC 6.1.1.17). Catalysed by glutamyl-tRNA synthetase: gltX (KKHLCK_01900).
Step 2: L-Glutamyl-tRNA(Glu) => (S)-4-Amino-5-oxopentanoate. L-Glutamyl-tRNA(Glu) + NADPH + H+ <=> (S)-4-Amino-5-oxopentanoate + tRNA(Glu) + NADP+ (R04109, EC 1.2.1.70). Catalysed by glutamyl-tRNA reductase: hemA (KKHLCK_10645).
Step 3: (S)-4-Amino-5-oxopentanoate => 5-Aminolevulinate. 5-Aminolevulinate <=> (S)-4-Amino-5-oxopentanoate (R02272, EC 5.4.3.8). Catalysed by glutamate-1-semialdehyde 2,1-aminomutase: hemL (KKHLCK_14545).
Step 4: 5-Aminolevulinate => Porphobilinogen. 2 5-Aminolevulinate <=> Porphobilinogen + 2 H2O (R00036, EC 4.2.1.24). Catalysed by porphobilinogen synthase: hemB (KKHLCK_16645).
Step 5: Porphobilinogen => Hydroxymethylbilane. Reaction R00084.
Step 6: Hydroxymethylbilane => Uroporphyrinogen III. Reaction R03165.
Step 7: Uroporphyrinogen III => Coproporphyrinogen III. Uroporphyrinogen III <=> Coproporphyrinogen III + 4 CO2 (R03197, EC 4.1.1.37). Catalysed by uroporphyrinogen decarboxylase: hemE (KKHLCK_00880).
Step 8: Coproporphyrinogen III => Protoporphyrinogen IX. Reaction R03220 or R06895.
Step 9: Protoporphyrinogen IX => Protoporphyrin. Protoporphyrinogen IX + 3 Oxygen <=> Protoporphyrin + 3 Hydrogen peroxide (R03222, EC 1.3.3.4). Catalysed by protoporphyrinogen/coproporphyrinogen III oxidase: hemG (KKHLCK_10905).
Step 10: Protoporphyrin => Heme. Reaction R00310.

## Further reactions
- Cobalt-precorrin 4 => Cobalt-precorrin 5A. Cobalt-precorrin 4 + S-Adenosyl-L-methionine <=> Cobalt-precorrin 5A + S-Adenosyl-L-homocysteine (R05810, EC 2.1.1.271). Catalysed by precorrin-4/cobalt-precorrin-4 C11-methyltransferase: cobM (KKHLCK_05425).
- Cobalt-precorrin 5B => Cobalt-precorrin 6. Cobalt-precorrin 5B + S-Adenosyl-L-methionine <=> Cobalt-precorrin 6 + S-Adenosyl-L-homocysteine (R07773, EC 2.1.1.195). Catalysed by cobalt-precorrin-5B (C1)-methyltransferase: cbiD (KKHLCK_07200).
- Cobyrinate => Cob(II)yrinate a,c diamide. Cobyrinate + 2 L-Glutamine + 2 ATP + 2 H2O <=> Cob(II)yrinate a,c diamide + 2 L-Glutamate + 2 ADP + 2 Orthophosphate (R05815, EC 6.3.5.11). Catalysed by cobyrinic acid a,c-diamide synthase: KKHLCK_10570, KKHLCK_10775.
- Precorrin 4 => Precorrin 5. S-Adenosyl-L-methionine + Precorrin 4 <=> S-Adenosyl-L-homocysteine + Precorrin 5 (R05181, EC 2.1.1.133). Catalysed by precorrin-4/cobalt-precorrin-4 C11-methyltransferase: cobM.
- Hydrogenobyrinate => Hydrogenobyrinate a,c diamide. Hydrogenobyrinate + 2 L-Glutamine + 2 ATP + 2 H2O <=> Hydrogenobyrinate a,c diamide + 2 Orthophosphate + 2 L-Glutamate + 2 ADP (R05224, EC 6.3.5.9). Catalysed by cobyrinic acid a,c-diamide synthase: KKHLCK_10570, KKHLCK_10775.
- Coproporphyrinogen III => Coproporphyrin III. Coproporphyrinogen III + 3 Oxygen <=> Coproporphyrin III + 3 Hydrogen peroxide (R04178, EC 1.3.3.15). Catalysed by protoporphyrinogen/coproporphyrinogen III oxidase: hemG.
- Uroporphyrinogen I => Coproporphyrinogen I. Uroporphyrinogen I <=> Coproporphyrinogen I + 4 CO2 (R04972, EC 4.1.1.37). Catalysed by uroporphyrinogen decarboxylase: hemE.
- Heme => Heme O. Heme + H2O + trans,trans-Farnesyl diphosphate <=> Heme O + Diphosphate (R07411, EC 2.5.1.141). Catalysed by heme o synthase: ubiA (KKHLCK_14710).
- Aminoimidazole ribotide => 5-Hydroxybenzimidazole. Aminoimidazole ribotide + S-Adenosyl-L-methionine + Reduced acceptor <=> 5-Hydroxybenzimidazole + 5'-Deoxyadenosine + L-Methionine + Formate + Ammonia + Orthophosphate + Acceptor (R11919, EC 4.1.99.23). Catalysed by 5-hydroxybenzimidazole synthase: thiC (KKHLCK_12900).

## Modules complete in this genome
- Cobalamin biosynthesis, cobyrinate a,c-diamide => cobalamin (M00122)
